Target: Fmc1
Organism: Rattus norvegicus (translated from human by orthology)
Evidence: text mining, prediction, high-throughput screens or automatic expansion of pathway diagrams; not curated as such by hand
Identifier: Q4G012
Protein name: Protein FMC1 homolog

Text-mined or predicted regulation:
- Transcription factors without a cited paper, each regulates transcription of Fmc1: A0A8I5ZMQ8, Ets1, Fos, Zfp263 [PAZAR, DoRothEA confidence D]; A6KCI3 [JASPAR, ReMap, DoRothEA confidence C]; Bdp1, Ep300, Gtf2b, Nrf1, Polr3a, Tbp [ENCODE-proximal]; Brf2, Six5 [ReMap, DoRothEA confidence D]